Base excision repair - Candidatus Wolfebacteria bacterium GW2011_GWB1_47_1
KEGG pathway pwo03410
Organism: Candidatus Wolfebacteria bacterium GW2011_GWB1_47_1 (Prokaryotes > Bacteria > Bacteria incertae sedis > Bacteria candidate phyla)
The steps and any description are KEGG's general ones. This genome's genes are matched to them by orthology.
Only part of this genome's gene assignments is listed here.
Class: Genetic Information Processing > Replication and repair

[Genes]
* UX70_C0001G0768: lyase, exodeoxyribonuclease III protein [K01142; EC 3.1.11.2]
* ligA (UX70_C0001G0191): ligase protein [K01972; EC 6.5.1.2]
* UX70_C0001G0161: A/G-specific adenine glycosylase [K03575; EC 3.2.2.31]
* UX70_C0001G0489: 3-methyladenine DNA glycosylase, DNA-3-methyladenine glycosylase [K03652; EC 3.2.2.21]
* UX70_C0001G0159: endonuclease III, endonuclease III [K10773; EC 3.2.2.-, 4.2.99.18]
